A KEGG organism pathway
Organism: Corynebacterium anserum (Prokaryotes > Bacteria > Actinomycetota > Corynebacterium)
Derived from the reference map by orthology, which does not show that the pathway is active here.

Genes
- nth (GP473_08675): endonuclease III [K10773; EC 3.2.2.-, 4.2.99.18]
- GP473_05620: uracil-DNA glycosylase [K03648; EC 3.2.2.27]
- GP473_01545: A/G-specific adenine glycosylase [K03575; EC 3.2.2.31]
- GP473_01710: Fpg/Nei family DNA glycosylase [K10563; EC 3.2.2.23, 4.2.99.18]
- GP473_05575: DNA-formamidopyrimidine glycosylase [K10563; EC 3.2.2.23, 4.2.99.18]
- GP473_02140: Fpg/Nei family DNA glycosylase [K05522; EC 3.2.2.-, 4.2.99.18]
- GP473_00365: DNA-3-methyladenine glycosylase I [K01246; EC 3.2.2.20]
- GP473_01280: exodeoxyribonuclease III [K01142; EC 3.1.11.2]
- GP473_07430: exodeoxyribonuclease III [K01142; EC 3.1.11.2]
- polA (GP473_03770): DNA polymerase I [K02335; EC 2.7.7.7]
- ligA (GP473_05945): NAD-dependent DNA ligase LigA [K01972; EC 6.5.1.2]

Name of this pathway: Base excision repair - Corynebacterium anserum
KEGG pathway cans03410
Class: Genetic Information Processing > Replication and repair
